Organism: Anthoceros agrestis
Source: MapMan bin assignment (PLAZA 5.0)

Genes assigned to this bin (3):
- AagrBONN_evm.TU.Sc2ySwM_344.4784
- AagrBONN_evm.TU.Sc2ySwM_344.4785
- AagrBONN_evm.TU.Sc2ySwM_368.1526

MapMan bin: Protein homeostasis > ubiquitin-proteasome system > ubiquitin-fold protein conjugation > ubiquitin conjugation (ubiquitylation) > polyubiquitination > ligating E3 protein (RGLG)
Identifier: 19.2.2.1.5.2
Parent bin: Protein homeostasis > ubiquitin-proteasome system > ubiquitin-fold protein conjugation > ubiquitin conjugation (ubiquitylation) > polyubiquitination
